A KEGG organism pathway
Organism: Flavobacterium kingsejongi (Prokaryotes > Bacteria > Bacteroidota > Flavobacterium)
Projected from a reference pathway through KEGG orthologs, so not all of it need apply to this organism.

Reactions
* 3-Methyl-2-oxobutanoic acid => L-Valine. L-Valine + 2-Oxoglutarate <=> 3-Methyl-2-oxobutanoic acid + L-Glutamate (R01214, EC 2.6.1.42). Catalysed by branched-chain amino acid aminotransferase: FK004_19120, FK004_11880.
* (S)-3-Methyl-2-oxopentanoic acid => L-Isoleucine. L-Isoleucine + 2-Oxoglutarate <=> (S)-3-Methyl-2-oxopentanoic acid + L-Glutamate (R02199, EC 2.6.1.42). Catalysed by branched-chain amino acid aminotransferase: FK004_19120, FK004_11880.
* 3-Methyl-2-oxobutanoic acid => L-Valine. L-Valine + H2O + NAD+ <=> 3-Methyl-2-oxobutanoic acid + Ammonia + NADH + H+ (R01434, EC 1.4.1.9). Catalysed by leucine dehydrogenase: FK004_11170.
* (S)-3-Methyl-2-oxopentanoic acid => L-Isoleucine. L-Isoleucine + NAD+ + H2O <=> (S)-3-Methyl-2-oxopentanoic acid + Ammonia + NADH + H+ (R02196, EC 1.4.1.9). Catalysed by leucine dehydrogenase: FK004_11170.
* L-Leucine <=> 4-Methyl-2-oxopentanoate. L-Leucine + H2O + NAD+ <=> 4-Methyl-2-oxopentanoate + Ammonia + NADH + H+ (R01088, EC 1.4.1.9). Catalysed by leucine dehydrogenase: FK004_11170.
* L-Leucine <=> 4-Methyl-2-oxopentanoate. L-Leucine + 2-Oxoglutarate <=> 4-Methyl-2-oxopentanoate + L-Glutamate (R01090, EC 2.6.1.42). Catalysed by branched-chain amino acid aminotransferase: FK004_19120, FK004_11880.

This pathway is Valine, leucine and isoleucine biosynthesis - Flavobacterium kingsejongi.
KEGG pathway fki00290
Class: Metabolism > Amino acid metabolism
